Trehalose biosynthesis in Anopheles dirus

Class: Glycan biosynthesis. Proteins placed by automatic annotation (unreviewed entries).

Member: trehalose-phosphatase (EC 3.1.3.12). Genes: ADIR006371 (A0A182NFE9)
  alpha,alpha-trehalose 6-phosphate + H2O = alpha,alpha-trehalose + phosphate [RHEA:23420]
